Protein pupylation in Nocardioides daedukensis

Class: Protein modification. Proteins placed by automatic annotation (unreviewed entries).

Other members. Genes: pafA (BJ980_000579, A0A7Y9UPM5)
